RNA polymerase in Pelosinus fermentans JBW45

Genome GCF_000271665.2 (Negativicutes); 9 of 16 orthologous groups present.

- RpoA, DNA-directed RNA polymerase, alpha subunit/40 kD subunit (COG0202): JBW_RS19015 (WP_007961563.1, 319 aa)
- RpoB, DNA-directed RNA polymerase, beta subunit/140 kD subunit (COG0085): JBW_RS19200 (WP_007955616.1, 1265 aa)
- RpoC, DNA-directed RNA polymerase, beta' subunit/160 kD subunit (COG0086): JBW_RS19195 (WP_235334281.1, 1307 aa)
- RpoD, DNA-directed RNA polymerase, sigma subunit (sigma70/sigma32) (COG0568): JBW_RS09455 (WP_007954323.1, 377 aa)
- RpoE, DNA-directed RNA polymerase specialized sigma subunit, sigma24 family (COG1595): JBW_RS00845 (WP_007961097.1, 177 aa), JBW_RS03525 (WP_007959132.1, 193 aa), JBW_RS09050 (WP_007953129.1, 212 aa), JBW_RS15910 (WP_007958230.1, 185 aa), JBW_RS16895 (WP_007959849.1, 187 aa), JBW_RS19310 (WP_007957318.1, 245 aa)
- RpoE, DNA-directed RNA polymerase, delta subunit (COG3343): JBW_RS20295 (WP_235334077.1, 119 aa)
- RpoN, DNA-directed RNA polymerase specialized sigma subunit, sigma54 homolog (COG1508): JBW_RS00515 (WP_007960905.1, 966 aa), JBW_RS04265 (WP_007957536.1, 465 aa)
- RpoZ, DNA-directed RNA polymerase, subunit K/omega (COG1758): JBW_RS10320 (WP_007953048.1, 68 aa)
- FliA, DNA-directed RNA polymerase specialized sigma subunit (COG1191): JBW_RS02980 (WP_007958919.1, 212 aa), JBW_RS09940 (WP_007953584.1, 252 aa)
Not found in this genome: RpoEps (COG5503), RpoF (COG1460), RPB5 (COG2012), RPB7 (COG1095), RPB9 (COG1594), RPB11 (COG1761), RPC10 (COG1996)
